Acetyl-CoA biosynthesis in Trichophyton soudanense CBS 452.61

Class: Metabolic intermediate biosynthesis. Proteins placed by automatic annotation (unreviewed entries).

Sub-pathway: acetyl-CoA from acetate
Step 1 of 2: acetate kinase (EC 2.7.2.1). Genes: H105_07950 (A0A022XGI6)
  acetate + ATP = acetyl phosphate + ADP [RHEA:11352]
